CDP-diacylglycerol biosynthesis in Proteus vulgaris

Class: Phospholipid metabolism. Proteins placed by automatic annotation (unreviewed entries).

Sub-pathway: CDP-diacylglycerol from sn-glycerol 3-phosphate
Step 1 of 3: glycerol-3-phosphate 1-O-acyltransferase (EC 2.3.1.15). Genes: plsB (GTH24_18120, A0A6G6SLS4)
  sn-glycerol 3-phosphate + an acyl-CoA = a 1-acyl-sn-glycero-3-phosphate + CoA [RHEA:15325]
Step 2 of 3: 1-acylglycerol-3-phosphate O-acyltransferase (EC 2.3.1.51). Genes: GTH24_16425 (A0A6G6SNV9)
  a 1-acyl-sn-glycero-3-phosphate + an acyl-CoA = a 1,2-diacyl-sn-glycero-3-phosphate + CoA [RHEA:19709]
Step 3 of 3: phosphatidate cytidylyltransferase (EC 2.7.7.41). Genes: cdsA (GTH24_16110, A0A6G6SNJ7)
  a 1,2-diacyl-sn-glycero-3-phosphate + CTP + H(+) = a CDP-1,2-diacyl-sn-glycerol + diphosphate [RHEA:16229]
